Protein processing in endoplasmic reticulum - Rhodococcus erythropolis CCM2595
KEGG pathway rey04141
Organism: Rhodococcus erythropolis CCM2595 (Prokaryotes > Bacteria > Actinomycetota > Rhodococcus)
Derived from the reference map by orthology, which does not show that the pathway is active here.
Class: Genetic Information Processing > Folding, sorting and degradation

The endoplasmic reticulum (ER) is a subcellular organelle where proteins are folded with the help of lumenal chaperones. Newly synthesized peptides enter the ER via the sec61 pore and are glycosylated. Correctly folded proteins are packaged into transport vesicles that shuttle them to the Golgi complex. Misfolded proteins are retained within the ER lumen in complex with molecular chaperones. Proteins that are terminally misfolded bind to BiP and are directed toward degradation through the proteasome in a process called ER-associated degradation (ERAD). Accumulation of misfolded proteins in the ER causes ER stress and activates a signaling pathway called the unfolded protein response (UPR). In certain severe situations, however, the protective mechanisms activated by the UPR are not sufficient to restore normal ER function and cells die by apoptosis.

Genes
* O5Y_23785: heat shock protein 90 [K04079]
